One subsystem of 16bestgem Undaria pinnatifida, a genome-scale metabolic model of Undaria pinnatifida: 3 reactions and 27 genes.

1. L-Phenylalanine(L-histidine):pyruvate aminotransferase
   L-phenylalanine + pyruvate <=> 3-phenyl-2-oxopropanoate + L-alanine  (cytosol)
   Genes: UNPIN0548CG0080 and UNPIN0548CG0050

2. L-Phenylalanine:2-oxoglutarate aminotransferase
   L-phenylalanine + 2-oxoglutarate <=> 3-phenyl-2-oxopropanoate + L-glutamate  (cytosol)
   Genes: (UNPIN0046CG0300) or (UNPIN0105CG0060) or (UNPIN0003CG0690) or (UNPIN0071CG0270) or (UNPIN0213CG0260) or (UNPIN0612CG0050)

3. Phenylethylalcohol:NAD+ oxidoreductase
   2-phenylethanol + NAD+ <=> H+ + phenylacetaldehyde + NADH  (cytosol)
   Genes: (UNPIN0250CG0020) or (UNPIN0889CG0010) or (UNPIN0280CG0070) or (UNPIN2591CG0010 and UNPIN1120CG0040 and UNPIN2893CG0010 and UNPIN2812CG0010) or (UNPIN2591CG0010 and UNPIN1120CG0040 and UNPIN2893CG0010 and UNPIN2812CG0010 and UNPIN0460CG0010) or (UNPIN0048CG0030 and UNPIN0915CG0060 and UNPIN0915CG0050 and UNPIN0048CG0040 and UNPIN0048CG0010 and UNPIN0048CG0020 and UNPIN0048CG0050) or (UNPIN0889CG0020 and UNPIN0889CG0010) or (UNPIN0018CG0230) or (UNPIN0053CG0130) or (UNPIN1120CG0030)

Subsystem: L-phenylalanine degradation III